Organism: Aquilegia oxysepala
Source: MapMan bin assignment (PLAZA 5.0)

Genes assigned to this bin (1):
- Aqoxy3G02948

MapMan bin: Secondary metabolism > terpenoids > methylerythritol phosphate (MEP) pathway > 1-deoxy-D-xylulose 5-phosphate reductase (DXR)
Identifier: 9.1.2.3
Parent bin: Secondary metabolism > terpenoids > methylerythritol phosphate (MEP) pathway
